Pathway: alpha-Linolenic acid metabolism - Solanum dulcamara (climbing nightshade)
KEGG pathway sdul00592
Organism: Solanum dulcamara (climbing nightshade) (Eukaryotes > Plants > Eudicots > Nightshade family)
Projected from a reference pathway through KEGG orthologs, so not all of it need apply to this organism.
Class: Metabolism > Lipid metabolism

Jasmonic acid biosynthesis (module M00113, complete in this genome):
Step 1: (9Z,12Z,15Z)-Octadecatrienoic acid => 13(S)-HPOT. (9Z,12Z,15Z)-Octadecatrienoic acid + Oxygen <=> 13(S)-HPOT (R07869, EC 1.13.11.12). Catalysed by lipoxygenase: 129887773, 129887775, 129880438, 129894099, 129882560.
Step 2: 13(S)-HPOT => (9Z,15Z)-(13S)-12,13-Epoxyoctadeca-9,11,15-trienoic acid. 13(S)-HPOT <=> (9Z,15Z)-(13S)-12,13-Epoxyoctadeca-9,11,15-trienoic acid + H2O (R07863, EC 4.2.1.92). Catalysed by hydroperoxide dehydratase: 129885486, 129903980, 129904260, 129877764.
Step 3: (9Z,15Z)-(13S)-12,13-Epoxyoctadeca-9,11,15-trienoic acid <=> (9S,13S,15Z)-12-Oxophyto-10,15-dienoate (R03402, EC 5.3.99.6). Catalysed by allene oxide cyclase: 129874688.
Step 4: (9S,13S,15Z)-12-Oxophyto-10,15-dienoate => (9S,13S,15Z)-12-Oxo-10,11-dihydrophyto-15-enoate. (9S,13S,15Z)-12-Oxo-10,11-dihydrophyto-15-enoate + NADP+ <=> (9S,13S,15Z)-12-Oxophyto-10,15-dienoate + NADPH + H+ (R03401, EC 1.3.1.42). Catalysed by 12-oxophytodienoic acid reductase: 129877292, 129891415, 129881952.
Step 5: (9S,13S,15Z)-12-Oxo-10,11-dihydrophyto-15-enoate => OPC8-CoA. ATP + (9S,13S,15Z)-12-Oxo-10,11-dihydrophyto-15-enoate + CoA <=> AMP + Diphosphate + OPC8-CoA (R07887, EC 6.2.1.-). Catalysed by OPC-8:0 CoA ligase 1: 129886344, 129881527.
Step 6: OPC8-CoA => trans-2-Enoyl-OPC8-CoA. OPC8-CoA + FAD <=> trans-2-Enoyl-OPC8-CoA + FADH2 (R07888, EC 1.3.3.6). Catalysed by acyl-CoA oxidase: 129876254, 129876409, 129902517, 129889833, 129876103.
Step 7: trans-2-Enoyl-OPC8-CoA => 3-Oxo-OPC8-CoA. 3-Hydroxy-OPC8-CoA <=> trans-2-Enoyl-OPC8-CoA + H2O (R07889, EC 4.2.1.17). Catalysed by enoyl-CoA hydratase/3-hydroxyacyl-CoA dehydrogenase: 129884977, 129899109, 129889439, 129904956, 129893455, 129883708. Alternatively: 3-Hydroxy-OPC8-CoA + NAD+ <=> 3-Oxo-OPC8-CoA + NADH + H+ (R07890, EC 1.1.1.211, 1.1.1.35). Catalysed by enoyl-CoA hydratase/3-hydroxyacyl-CoA dehydrogenase: 129884977, 129899109, 129889439, 129904956, 129893455, 129883708.
Step 8: 3-Oxo-OPC8-CoA => OPC6-CoA. OPC6-CoA + Acetyl-CoA <=> CoA + 3-Oxo-OPC8-CoA (R07891, EC 2.3.1.16). Catalysed by acetyl-CoA acyltransferase 1: 129882676, 129883233.
Step 9: OPC6-CoA => trans-2-Enoyl-OPC6-CoA. OPC6-CoA + FAD <=> trans-2-Enoyl-OPC6-CoA + FADH2 (R07892, EC 1.3.3.6). Catalysed by acyl-CoA oxidase: 129876254, 129876409, 129902517, 129889833, 129876103.
Step 10: trans-2-Enoyl-OPC6-CoA => 3-Oxo-OPC6-CoA. 3-Hydroxy-OPC6-CoA <=> trans-2-Enoyl-OPC6-CoA + H2O (R07893, EC 4.2.1.17). Catalysed by enoyl-CoA hydratase/3-hydroxyacyl-CoA dehydrogenase: 129884977, 129899109, 129889439, 129904956, 129893455, 129883708. Alternatively: 3-Hydroxy-OPC6-CoA + NAD+ <=> 3-Oxo-OPC6-CoA + NADH + H+ (R07894, EC 1.1.1.211, 1.1.1.35). Catalysed by enoyl-CoA hydratase/3-hydroxyacyl-CoA dehydrogenase: 129884977, 129899109, 129889439, 129904956, 129893455, 129883708.
Step 11: 3-Oxo-OPC6-CoA => OPC4-CoA. OPC4-CoA + Acetyl-CoA <=> CoA + 3-Oxo-OPC6-CoA (R07895, EC 2.3.1.16). Catalysed by acetyl-CoA acyltransferase 1: 129882676, 129883233.
Step 12: OPC4-CoA => trans-2-Enoyl-OPC4-CoA. OPC4-CoA + FAD <=> trans-2-Enoyl-OPC4-CoA + FADH2 (R07896, EC 1.3.3.6). Catalysed by acyl-CoA oxidase: 129876254, 129876409, 129902517, 129889833, 129876103.
Step 13: trans-2-Enoyl-OPC4-CoA => 3-Oxo-OPC4-CoA. 3-Hydroxy-OPC4-CoA <=> trans-2-Enoyl-OPC4-CoA + H2O (R07897, EC 4.2.1.17). Catalysed by enoyl-CoA hydratase/3-hydroxyacyl-CoA dehydrogenase: 129884977, 129899109, 129889439, 129904956, 129893455, 129883708. Alternatively: 3-Hydroxy-OPC4-CoA + NAD+ <=> 3-Oxo-OPC4-CoA + NADH + H+ (R07898, EC 1.1.1.211, 1.1.1.35). Catalysed by enoyl-CoA hydratase/3-hydroxyacyl-CoA dehydrogenase: 129884977, 129899109, 129889439, 129904956, 129893455, 129883708.
Step 14: 3-Oxo-OPC4-CoA => (+)-7-Isojasmonic acid CoA. (+)-7-Isojasmonic acid CoA + Acetyl-CoA <=> CoA + 3-Oxo-OPC4-CoA (R07899, EC 2.3.1.16). Catalysed by acetyl-CoA acyltransferase 1: 129882676, 129883233.
Step 15: (+)-7-Isojasmonic acid CoA => (+)-7-Isojasmonic acid. Reaction R07902. No gene is listed for this step.

Further reactions:
(9Z,12Z,15Z)-Octadecatrienoic acid => 9(S)-HPOT. (9Z,12Z,15Z)-Octadecatrienoic acid + Oxygen <=> 9(S)-HPOT (R07864, EC 1.13.11.12). Catalysed by lipoxygenase: 129887773, 129887775, 129880438, 129894099, 129882560.
9(S)-HPOT => 9,10-EOT. 9(S)-HPOT <=> 9,10-EOT + H2O (R07865, EC 4.2.1.92). Catalysed by hydroperoxide dehydratase: 129885486, 129903980, 129904260, 129877764.
9(S)-HPOT => 3,6-Nonadienal + 9-Oxononanoic acid. 9(S)-HPOT <=> 9-Oxononanoic acid + 3,6-Nonadienal (R07868). Catalysed by hydroperoxide lyase: 129891841.
(9Z,12Z,15Z)-Octadecatrienoic acid => 2(R)-HPOT. (9Z,12Z,15Z)-Octadecatrienoic acid + Oxygen <=> 2(R)-HPOT (R12775, EC 1.13.11.92). Catalysed by fatty acid alpha-dioxygenase: 129894155, 129895383, 129874505, 129874769, 129874770, 129874772.
13(S)-HPOT => 3-Hexenal + 12-Oxo-9(Z)-dodecenoic acid. 13(S)-HPOT <=> 12-Oxo-9(Z)-dodecenoic acid + 3-Hexenal (R07870). Catalysed by hydroperoxide lyase: 129891841.
3-Hexenal => 3-Hexenol. 3-Hexenal + NADH + H+ <=> 3-Hexenol + NAD+ (R10783, EC 1.1.1.1). Catalysed by alcohol dehydrogenase class-P: 129899587, 129902422, 129877654.
9-Hydroxy-12-oxo-10(E),15(Z)-octadecadienoic acid => 9-Hydroxy-12-oxo-15(Z)-octadecenoic acid. 9-Hydroxy-12-oxo-10(E),15(Z)-octadecadienoic acid + NADPH + H+ <=> 9-Hydroxy-12-oxo-15(Z)-octadecenoic acid + NADP+ (R12141, EC 1.3.1.-). Catalysed by chloroplastic oxoene reductase: 129881652, 129882621, 129882622.
(-)-Jasmonic acid => Methyl jasmonate. S-Adenosyl-L-methionine + (-)-Jasmonic acid <=> S-Adenosyl-L-homocysteine + Methyl jasmonate (R05759, EC 2.1.1.141). Catalysed by jasmonate O-methyltransferase: 129904201.
Phosphatidylcholine => (9Z,12Z,15Z)-Octadecatrienoic acid. Phosphatidylcholine + H2O <=> 1-Acyl-sn-glycero-3-phosphocholine + (9Z,12Z,15Z)-Octadecatrienoic acid (R07859, EC 3.1.1.4). Catalysed by secretory phospholipase A2: 129891243; TAG lipase / steryl ester hydrolase / phospholipase A2 / LPA acyltransferase: 129876528, 129877889.
Phosphatidylcholine => (9Z,12Z,15Z)-Octadecatrienoic acid. Phosphatidylcholine + H2O <=> 2-Acyl-sn-glycero-3-phosphocholine + (9Z,12Z,15Z)-Octadecatrienoic acid (R07860, EC 3.1.1.32). Catalysed by phospholipase A1: 129878368, 129880977, 129875769; phospholipase A1: 129899029, 129872162.

Modules complete in this genome:
Jasmonic acid biosynthesis (M00113)
